Transport, extracellular in Collinsella tanakaei YIT 12063 (part 3 of 3)
Subsystem of AGORA2 Collinsella tanakaei YIT 12063, a genome-scale metabolic model of Collinsella tanakaei YIT 12063, version 2.01. It holds 462 reactions and 121 genes.

- O-Desmethylepigalantamine [cytosol] → O-Desmethylepigalantamine [extracellular space]. beta-glucuronidase reaction product export O-Desmethylepigalantamine, no gene assigned.
- H+ [extracellular space] + O-Desmethylgalantamine Glucuronide [extracellular space] → H+ [cytosol] + O-Desmethylgalantamine Glucuronide [cytosol]. Glucuronate transport in via proton symport O-Desmethylgalantamine Glucuronide, no gene assigned.
- O-Desmethylgalantamine [cytosol] → O-Desmethylgalantamine [extracellular space]. beta-glucuronidase reaction product export O-Desmethylgalantamine, no gene assigned.
- H+ [extracellular space] + Etravarine Monohydroxylated Glucuronide (M7) [extracellular space] → H+ [cytosol] + Etravarine Monohydroxylated Glucuronide (M7) [cytosol]. Glucuronate transport in via proton symport Etravarine Monohydroxylated Glucuronide (M7), no gene assigned.
- Etravarine Monohydroxylated (M1, M2, M3) [cytosol] → Etravarine Monohydroxylated (M1, M2, M3) [extracellular space]. beta-glucuronidase reaction product export Etravarine Monohydroxylated (M1  M2  M3), no gene assigned.
- H+ [extracellular space] + Phenobarbital O-Glucuronide [extracellular space] → H+ [cytosol] + Phenobarbital O-Glucuronide [cytosol]. Glucuronate transport in via proton symport Phenobarbital O-Glucuronide, no gene assigned.
- P-Hydroxyphenobarbital [cytosol] → P-Hydroxyphenobarbital [extracellular space]. beta-glucuronidase reaction product export P-Hydroxyphenobarbital, no gene assigned.
- ATP [cytosol] + H2O [cytosol] + Lead [cytosol] → ADP [cytosol] + H+ [cytosol] + Lead [extracellular space] + phosphate [cytosol]. Lead (Pb+2) ABC transporter, encoded by g.27481.CDS.739 or g.27481.CDS.984.
- H+ [extracellular space] + 3-(3-Hydroxyphenyl)Propionate Glucuronide [extracellular space] → H+ [cytosol] + 3-(3-Hydroxyphenyl)Propionate Glucuronide [cytosol]. Glucuronate transport in via proton symport 3-(3-Hydroxyphenyl)Propionate Glucuronide, no gene assigned.
- p-hydroxyphenylpropionic acid [cytosol] → p-hydroxyphenylpropionic acid [extracellular space]. beta-glucuronidase reaction product export 3-(3-hydroxyphenyl)propionate, no gene assigned.
- H+ [extracellular space] + Phenacetin Glucuronide [extracellular space] → H+ [cytosol] + Phenacetin Glucuronide [cytosol]. Glucuronate transport in via proton symport Phenacetin Glucuronide, no gene assigned.
- ATP [cytosol] + H2O [cytosol] + phosphate [extracellular space] → ADP [cytosol] + H+ [cytosol] + 2 phosphate [cytosol]. phosphate transport via ABC system (EC 3.6.3.27), encoded by (g.27481.CDS.1478 or g.27481.CDS.549 or g.27481.CDS.622) and (g.27481.CDS.1341 or g.27481.CDS.234) and (g.27481.CDS.1510 or g.27481.CDS.626) and (g.27481.CDS.342 or g.27481.CDS.1232).
- H+ [extracellular space] + phosphate [extracellular space] ⇌ H+ [cytosol] + phosphate [cytosol]. Transport of Orthophosphate (EC 3.2.1.18), encoded by g.27481.CDS.390.
- Sodium [extracellular space] + (R)-Pantothenate [extracellular space] → Sodium [cytosol] + (R)-Pantothenate [cytosol]. Pantothenate sodium symporter, no gene assigned.
- Diphosphate [cytosol] → Diphosphate [extracellular space]. Diphosphate exporter, encoded by g.27481.CDS.390.
- H+ [extracellular space] + Probenecid Acyl Beta-D-Glucuronide [extracellular space] → H+ [cytosol] + Probenecid Acyl Beta-D-Glucuronide [cytosol]. Glucuronate transport in via proton symport Probenecid Acyl Beta-D-Glucuronide, no gene assigned.
- Probenecid [cytosol] → Probenecid [extracellular space]. beta-glucuronidase reaction product export Probenecid, no gene assigned.
- H+ [extracellular space] + Prontosil Glucuronide [extracellular space] → H+ [cytosol] + Prontosil Glucuronide [cytosol]. Glucuronate transport in via proton symport Prontosil Glucuronide, no gene assigned.
- Prontosil [cytosol] → Prontosil [extracellular space]. beta-glucuronidase reaction product export Prontosil, no gene assigned.
- H+ [extracellular space] + Propranolol Glucuronide [extracellular space] → H+ [cytosol] + Propranolol Glucuronide [cytosol]. Glucuronate transport in via proton symport Propranolol Glucuronide, no gene assigned.
- Propranolol [cytosol] → Propranolol [extracellular space]. beta-glucuronidase reaction product export Propranolol, no gene assigned.
- ATP [cytosol] + H2O [cytosol] + L-proline [extracellular space] → ADP [cytosol] + H+ [cytosol] + phosphate [cytosol] + L-proline [cytosol]. L-proline transport via ABC system, encoded by g.27481.CDS.1800 or g.27481.CDS.1148.
- H+ [extracellular space] + Paroxetine Mii Glucuronide [extracellular space] → H+ [cytosol] + Paroxetine Mii Glucuronide [cytosol]. Glucuronate transport in via proton symport Paroxetine Mii Glucuronide, no gene assigned.
- Paroxetine Mii [cytosol] → Paroxetine Mii [extracellular space]. beta-glucuronidase reaction product export Paroxetine Mii, no gene assigned.
- H+ [extracellular space] + Paroxetine Mi Glucuronide [extracellular space] → H+ [cytosol] + Paroxetine Mi Glucuronide [cytosol]. Glucuronate transport in via proton symport Paroxetine Mi Glucuronide, no gene assigned.
- Paroxetine Mi [cytosol] → Paroxetine Mi [extracellular space]. beta-glucuronidase reaction product export Paroxetine Mi, no gene assigned.
- H+ [extracellular space] + pitavastatin-glucuronide [extracellular space] → H+ [cytosol] + pitavastatin-glucuronide [cytosol]. Glucuronate transport in via proton symport pitavastatin-glucuronide, no gene assigned.
- pitavastatin [cytosol] → pitavastatin [extracellular space]. beta-glucuronidase reaction product export pitavastatin, no gene assigned.
- H+ [extracellular space] + pravastatin glucuronide [extracellular space] → H+ [cytosol] + pravastatin glucuronide [cytosol]. Glucuronate transport in via proton symport pravastatin glucuronide, no gene assigned.
- pravastatin [cytosol] → pravastatin [extracellular space]. beta-glucuronidase reaction product export pravastatin, no gene assigned.
- ATP [cytosol] + H2O [cytosol] + Pyridoxamine [extracellular space] → ADP [cytosol] + H+ [cytosol] + phosphate [cytosol] + Pyridoxamine [cytosol]. Pyridoxamine transport via ECF transporter, no gene assigned.
- ATP [cytosol] + H2O [cytosol] + Pyridoxine [extracellular space] → ADP [cytosol] + H+ [cytosol] + phosphate [cytosol] + Pyridoxine [cytosol]. Pyridoxine transport via ECF transporter, no gene assigned.
- ATP [cytosol] + H2O [cytosol] + Pyridoxal [extracellular space] → ADP [cytosol] + H+ [cytosol] + phosphate [cytosol] + Pyridoxal [cytosol]. Pyridoxal transport via ECF transporter, no gene assigned.
- H+ [extracellular space] + Lactam N-Glucuronide Of R406 [extracellular space] → H+ [cytosol] + Lactam N-Glucuronide Of R406 [cytosol]. Glucuronate transport in via proton symport Lactam N-Glucuronide Of R406, no gene assigned.
- R406 [cytosol] → R406 [extracellular space]. beta-glucuronidase reaction product export R406, no gene assigned.
- H+ [extracellular space] + Glucuronide R529 [extracellular space] → H+ [cytosol] + Glucuronide R529 [cytosol]. Glucuronate transport in via proton symport Glucuronide R529, no gene assigned.
- R529 [cytosol] → R529 [extracellular space]. beta-glucuronidase reaction product export R529, no gene assigned.
- Regorafenib [cytosol] → Regorafenib [extracellular space]. beta-glucuronidase reaction product export regorafenib, no gene assigned.
- H+ [extracellular space] + Repaglinide Acyl-Beta-D-Glucuronide [extracellular space] → H+ [cytosol] + Repaglinide Acyl-Beta-D-Glucuronide [cytosol]. Glucuronate transport in via proton symport Repaglinide Acyl-Beta-D-Glucuronide, no gene assigned.
- Repaglinide [cytosol] → Repaglinide [extracellular space]. beta-glucuronidase reaction product export Repaglinide, no gene assigned.
- H+ [extracellular space] + Riboflavin [extracellular space] ⇌ H+ [cytosol] + Riboflavin [cytosol]. riboflavin transport in via proton symport reversible, encoded by g.27481.CDS.1865.
- ATP [cytosol] + H2O [cytosol] + Riboflavin [extracellular space] → ADP [cytosol] + H+ [cytosol] + phosphate [cytosol] + Riboflavin [cytosol]. Riboflavin Transport (ATP Dependent), encoded by 742742.3.977.peg.
- H+ [extracellular space] + SKF 104557 Carbamyl Glucuronide [extracellular space] → H+ [cytosol] + SKF 104557 Carbamyl Glucuronide [cytosol]. Glucuronate transport in via proton symport SKF 104557 Carbamyl Glucuronide, no gene assigned.
- SKF 104557 (N-Despropyl Ropinirole) [cytosol] → SKF 104557 (N-Despropyl Ropinirole) [extracellular space]. beta-glucuronidase reaction product export SKF 104557  (N-Despropyl Ropinirole), no gene assigned.
- H+ [extracellular space] + SKF 96990 Glucuronide [extracellular space] → H+ [cytosol] + SKF 96990 Glucuronide [cytosol]. Glucuronate transport in via proton symport SKF 96990 Glucuronide, no gene assigned.
- SKF 96990 [cytosol] → SKF 96990 [extracellular space]. beta-glucuronidase reaction product export SKF 96990, no gene assigned.
- H+ [extracellular space] + SKF 89124 Glucuronide [extracellular space] → H+ [cytosol] + SKF 89124 Glucuronide [cytosol]. Glucuronate transport in via proton symport SKF 89124 Glucuronide, no gene assigned.
- Hydroxy Ropinirole [cytosol] → Hydroxy Ropinirole [extracellular space]. beta-glucuronidase reaction product export Hydroxy Ropinirole, no gene assigned.
- H+ [extracellular space] + rosuvastatin-glucuronide [extracellular space] → H+ [cytosol] + rosuvastatin-glucuronide [cytosol]. Glucuronate transport in via proton symport rosuvastatin-glucuronide, no gene assigned.
- rosuvastatin [cytosol] → rosuvastatin [extracellular space]. beta-glucuronidase reaction product export rosuvastatin, no gene assigned.
- R-6-Hydroxywarfarin Glucuronate [extracellular space] + H+ [extracellular space] → R-6-Hydroxywarfarin Glucuronate [cytosol] + H+ [cytosol]. Glucuronate transport in via proton symport R-6-Hydroxywarfarin Glucuronate, no gene assigned.
- R-6-Hydroxywarfarin [cytosol] → R-6-Hydroxywarfarin [extracellular space]. beta-glucuronidase reaction product export R-6-Hydroxywarfarin, no gene assigned.
- R-7-Hydroxy Warfarin Glucuronate [extracellular space] + H+ [extracellular space] → R-7-Hydroxy Warfarin Glucuronate [cytosol] + H+ [cytosol]. Glucuronate transport in via proton symport R-7-Hydroxy Warfarin Glucuronate, no gene assigned.
- R-7-Hydroxywarfarin [cytosol] → R-7-Hydroxywarfarin [extracellular space]. beta-glucuronidase reaction product export R-7-Hydroxywarfarin, no gene assigned.
- R-8-Hydroxywarfarin Glucuronate [extracellular space] + H+ [extracellular space] → R-8-Hydroxywarfarin Glucuronate [cytosol] + H+ [cytosol]. Glucuronate transport in via proton symport R-8-Hydroxywarfarin Glucuronate, no gene assigned.
- R-8-Hydroxywarfarin [cytosol] → R-8-Hydroxywarfarin [extracellular space]. beta-glucuronidase reaction product export R-8-Hydroxywarfarin, no gene assigned.
- Phosphoenolpyruvate [cytosol] + Salicin [extracellular space] → Pyruvate [cytosol] + Salicin 6-phosphate [cytosol]. salicin transport via PEP:Pyr PTS, encoded by (g.27481.CDS.2168 or g.27481.CDS.1023 or g.27481.CDS.300 or g.27481.CDS.1002 or g.27481.CDS.610 or g.27481.CDS.950) and unknown gene and g.27481.CDS.28 and (g.27481.CDS.1023 or g.27481.CDS.2168 or g.27481.CDS.950 or g.27481.CDS.610 or g.27481.CDS.1002 or g.27481.CDS.300) and (g.27481.CDS.300 or g.27481.CDS.1002 or g.27481.CDS.610 or g.27481.CDS.950 or g.27481.CDS.2168 or g.27481.CDS.1023).
- Phosphoenolpyruvate [cytosol] + D-glucitol [extracellular space] → Pyruvate [cytosol] + D-Sorbitol 6-phosphate [cytosol]. D sorbitol transport via PEPPyr PTS, encoded by g.27481.CDS.28 and unknown genes.
- Sb-611855 (Intermediate Of M3) [cytosol] → Sb-611855 (Intermediate Of M3) [extracellular space]. beta-glucuronidase reaction product export Sb-611855 (Intermediate Of M3), no gene assigned.
- Sb_Y (Intermediate Of M4) [cytosol] → Sb_Y (Intermediate Of M4) [extracellular space]. beta-glucuronidase reaction product export Sb_Y (Intermediate Of M4), no gene assigned.
- H+ [extracellular space] + SCH 488128 [extracellular space] → H+ [cytosol] + SCH 488128 [cytosol]. Glucuronate transport in via proton symport SCH 488128, no gene assigned.
- H+ [extracellular space] + SCH 57871 Glucuronide [extracellular space] → H+ [cytosol] + SCH 57871 Glucuronide [cytosol]. Glucuronate transport in via proton symport SCH 57871 Glucuronide, no gene assigned.
- SCH 57871 [cytosol] → SCH 57871 [extracellular space]. beta-glucuronidase reaction product export SCH 57871, no gene assigned.
- H+ [extracellular space] + Nw 1689 Acyl Glucuronide [extracellular space] → H+ [cytosol] + Nw 1689 Acyl Glucuronide [cytosol]. Glucuronate transport in via proton symport Nw 1689 Acyl Glucuronide, no gene assigned.
- Nw 1689 (N-Dealkylated Safinamide) [cytosol] → Nw 1689 (N-Dealkylated Safinamide) [extracellular space]. beta-glucuronidase reaction product export Nw 1689 (N-Dealkylated Safinamide), no gene assigned.
- H+ [extracellular space] + Sulfathiazole Glucuronide [extracellular space] → H+ [cytosol] + Sulfathiazole Glucuronide [cytosol]. Glucuronate transport in via proton symport Sulfathiazole Glucuronide, no gene assigned.
- Sulfathiazole [cytosol] → Sulfathiazole [extracellular space]. beta-glucuronidase reaction product export Sulfathiazole, no gene assigned.
- ATP [cytosol] + H2O [cytosol] + Siroheme [extracellular space] → ADP [cytosol] + H+ [cytosol] + phosphate [cytosol] + Siroheme [cytosol]. Siroheme transport via ABC system, no gene assigned.
- H+ [extracellular space] + simvastatin-acyl-glucuronide [extracellular space] → H+ [cytosol] + simvastatin-acyl-glucuronide [cytosol]. Glucuronate transport in via proton symport simvastatin-acyl-glucuronide, no gene assigned.
- H+ [extracellular space] + 2-Sulfamoylacetylphenol Glucuronide [extracellular space] → H+ [cytosol] + 2-Sulfamoylacetylphenol Glucuronide [cytosol]. Glucuronate transport in via proton symport 2-Sulfamoylacetylphenol Glucuronide, no gene assigned.
- 2-Sulfamoylacetylphenol [cytosol] → 2-Sulfamoylacetylphenol [extracellular space]. beta-glucuronidase reaction product export 2-Sulfamoylacetylphenol, no gene assigned.
- simvastatin dihydroxy acid form [cytosol] → simvastatin dihydroxy acid form [extracellular space]. beta-glucuronidase reaction product export simvastatin dihydroxy acid form, no gene assigned.
- H+ [extracellular space] + SN38 glucuronide [extracellular space] → H+ [cytosol] + SN38 glucuronide [cytosol]. Glucuronate transport in via proton symport SN38 glucuronide, no gene assigned.
- SN-38 [cytosol] → SN-38 [extracellular space]. beta-glucuronidase reaction product export SN-38 (active metabolite of irinotecan), no gene assigned.
- H+ [extracellular space] + sulfate [extracellular space] ⇌ H+ [cytosol] + sulfate [cytosol]. sulfate transport in via proton symport, encoded by g.27481.CDS.2141.
- ATP [cytosol] + H2O [cytosol] + Spermidine [extracellular space] → ADP [cytosol] + H+ [cytosol] + phosphate [cytosol] + Spermidine [cytosol]. spermidine transport via ABC system (EC 3.6.3.31), no gene assigned.
- H+ [extracellular space] + Sulfinpyrazone Glucuronide [extracellular space] → H+ [cytosol] + Sulfinpyrazone Glucuronide [cytosol]. Glucuronate transport in via proton symport Sulfinpyrazone Glucuronide, no gene assigned.
- H+ [extracellular space] + Sulfinpyrazone Sulfone Glucuronide [extracellular space] → H+ [cytosol] + Sulfinpyrazone Sulfone Glucuronide [cytosol]. Glucuronate transport in via proton symport Sulfinpyrazone Sulfone Glucuronide, no gene assigned.
- Sulfinpyrazone Sulfone [cytosol] → Sulfinpyrazone Sulfone [extracellular space]. beta-glucuronidase reaction product export Sulfinpyrazone Sulfone, no gene assigned.
- Sulfinpyrazone [cytosol] → Sulfinpyrazone [extracellular space]. beta-glucuronidase reaction product export Sulfinpyrazone, no gene assigned.
- H+ [cytosol] + Serotonin [cytosol] → H+ [extracellular space] + Serotonin [extracellular space]. Dopamine transport out via proton symport, no gene assigned.
- H+ [extracellular space] + Sitagliptin M3 (Ether Glucuronide Conjugate Of A Hydroxylated Derivative) [extracellular space] → H+ [cytosol] + Sitagliptin M3 (Ether Glucuronide Conjugate Of A Hydroxylated Derivative) [cytosol]. Glucuronate transport in via proton symport Sitagliptin M3 (Ether Glucuronide Conjugate Of A Hydroxylated Derivative), no gene assigned.
- H+ [extracellular space] + Sitagliptin M4 (N-Carbomyl Glucuronide Conjugate) [extracellular space] → H+ [cytosol] + Sitagliptin M4 (N-Carbomyl Glucuronide Conjugate) [cytosol]. Glucuronate transport in via proton symport Sitagliptin M4 (N-Carbomyl Glucuronide Conjugate), no gene assigned.
- Sitagliptin [cytosol] → Sitagliptin [extracellular space]. beta-glucuronidase reaction product export Sitagliptin, no gene assigned.
- H+ [extracellular space] + Succinate [extracellular space] ⇌ H+ [cytosol] + Succinate [cytosol]. succinate transport via proton symport, no gene assigned.
- Phosphoenolpyruvate [cytosol] + Sucrose [extracellular space] → Pyruvate [cytosol] + Sucrose 6-phosphate [cytosol]. sucrose transport via PEP:Pyr PTS (EC 2.7.1.69), encoded by unknown gene and (g.27481.CDS.1453 or g.27481.CDS.1062 or g.27481.CDS.198) and (g.27481.CDS.1062 or g.27481.CDS.198 or g.27481.CDS.1453) and g.27481.CDS.28.
- ATP [cytosol] + H2O [cytosol] + sulfoacetate [extracellular space] → ADP [cytosol] + H+ [cytosol] + phosphate [cytosol] + sulfoacetate [cytosol]. sulfoacetate transport via ABC system, encoded by unknown genes and g.27481.CDS.1014.
- S-4-Hydroxywarfarin Glucuronate [extracellular space] + H+ [extracellular space] → S-4-Hydroxywarfarin Glucuronate [cytosol] + H+ [cytosol]. Glucuronate transport in via proton symport S-4-Hydroxywarfarin Glucuronate, no gene assigned.
- S-4-Hydroxywarfarin [cytosol] → S-4-Hydroxywarfarin [extracellular space]. beta-glucuronidase reaction product export S-4-Hydroxywarfarin, no gene assigned.
- S-6-Hydroxywarfarin Glucuronate [extracellular space] + H+ [extracellular space] → S-6-Hydroxywarfarin Glucuronate [cytosol] + H+ [cytosol]. Glucuronate transport in via proton symport S-6-Hydroxywarfarin Glucuronate, no gene assigned.
- S-6-Hydroxywarfarin [cytosol] → S-6-Hydroxywarfarin [extracellular space]. beta-glucuronidase reaction product export S-6-Hydroxywarfarin, no gene assigned.
- H+ [extracellular space] + N-(2-Methyl-3-Chlorophenyl)-Anthranilic Acid [extracellular space] → H+ [cytosol] + N-(2-Methyl-3-Chlorophenyl)-Anthranilic Acid [cytosol]. Glucuronate transport in via proton symport N-(2-Methyl-3-Chlorophenyl)-Anthranilic Acid, no gene assigned.
- ATP [cytosol] + H2O [cytosol] + Taurine [extracellular space] → ADP [cytosol] + H+ [cytosol] + phosphate [cytosol] + Taurine [cytosol]. taurine transport via ABC system (EC 3.6.3.36), encoded by unknown gene and g.27481.CDS.1014 and unknown gene.
- H+ [extracellular space] + Troglitazone Glucuronide [extracellular space] → H+ [cytosol] + Troglitazone Glucuronide [cytosol]. Glucuronate transport in via proton symport Troglitazone Glucuronide, no gene assigned.
- Troglitazone [cytosol] → Troglitazone [extracellular space]. beta-glucuronidase reaction product export Troglitazone, no gene assigned.
- ATP [cytosol] + H2O [cytosol] + Thiamin [extracellular space] → ADP [cytosol] + H+ [cytosol] + phosphate [cytosol] + Thiamin [cytosol]. thiamine transport via ABC system, encoded by 742742.3.681_25.peg or 742742.3.682_43.peg or 742742.3.683_24.peg.
- thiomethyl-sulphoxide-conjugate-acetaminophen [cytosol] → thiomethyl-sulphoxide-conjugate-acetaminophen [extracellular space]. beta-glucuronidase reaction product export thiomethyl-sulphoxide-conjugate-acetaminophen, no gene assigned.
- Tolfenamic Acid 1A [cytosol] → Tolfenamic Acid 1A [extracellular space]. beta-glucuronidase reaction product export Tolfenamic Acid 1A, no gene assigned.
- Tolfenamic Acid 1B [cytosol] → Tolfenamic Acid 1B [extracellular space]. beta-glucuronidase reaction product export Tolfenamic Acid 1B, no gene assigned.
- Tolfenamic Acid 1X [cytosol] → Tolfenamic Acid 1X [extracellular space]. beta-glucuronidase reaction product export Tolfenamic Acid 1X, no gene assigned.
- Tolfenamic Acid 2A [cytosol] → Tolfenamic Acid 2A [extracellular space]. beta-glucuronidase reaction product export Tolfenamic Acid 2A, no gene assigned.
- Tolfenamic Acid 2 [cytosol] → Tolfenamic Acid 2 [extracellular space]. beta-glucuronidase reaction product export Tolfenamic Acid 2, no gene assigned.
- Tolfenamic Acid 3 [cytosol] → Tolfenamic Acid 3 [extracellular space]. beta-glucuronidase reaction product export Tolfenamic Acid 3, no gene assigned.
- Tolfenamic Acid 4 [cytosol] → Tolfenamic Acid 4 [extracellular space]. beta-glucuronidase reaction product export Tolfenamic Acid 4, no gene assigned.
- H+ [extracellular space] + N-(2-Hydroxymethyl-3-Chlorophenyl)-Anthranilic Acid [extracellular space] → H+ [cytosol] + N-(2-Hydroxymethyl-3-Chlorophenyl)-Anthranilic Acid [cytosol]. Glucuronate transport in via proton symport N-(2-Hydroxymethyl-3-Chlorophenyl)-Anthranilic Acid, no gene assigned.
- H+ [extracellular space] + N-(2-Hydroxymethyl-3-Chloro-4-Hydroxyphenyl)-Anthranilic Acid [extracellular space] → H+ [cytosol] + N-(2-Hydroxymethyl-3-Chloro-4-Hydroxyphenyl)-Anthranilic Acid [cytosol]. Glucuronate transport in via proton symport N-(2-Hydroxymethyl-3-Chloro-4-Hydroxyphenyl)-Anthranilic Acid, no gene assigned.
- H+ [extracellular space] + N-(2-Formyl-3-Chlorophenyl) Anthranilic Acid [extracellular space] → H+ [cytosol] + N-(2-Formyl-3-Chlorophenyl) Anthranilic Acid [cytosol]. Glucuronate transport in via proton symport N-(2-Formyl-3-Chlorophenyl) Anthranilic Acid, no gene assigned.
- H+ [extracellular space] + Tolfenamic Acid M4A [extracellular space] → H+ [cytosol] + Tolfenamic Acid M4A [cytosol]. Glucuronate transport in via proton symport Tolfenamic Acid M4A, no gene assigned.
- H+ [extracellular space] + N-(2-Methyl-3- Chloro-4-Hydroxyphenyl)-Anthranilic Acid [extracellular space] → H+ [cytosol] + N-(2-Methyl-3- Chloro-4-Hydroxyphenyl)-Anthranilic Acid [cytosol]. Glucuronate transport in via proton symport N-(2-Methyl-3- Chloro-4-Hydroxyphenyl)-Anthranilic Acid, no gene assigned.
- H+ [extracellular space] + Tolfenamic Acid M5A [extracellular space] → H+ [cytosol] + Tolfenamic Acid M5A [cytosol]. Glucuronate transport in via proton symport Tolfenamic Acid M5A, no gene assigned.
- H+ [extracellular space] + Tolfenamic Acid M5B [extracellular space] → H+ [cytosol] + Tolfenamic Acid M5B [cytosol]. Glucuronate transport in via proton symport Tolfenamic Acid M5B, no gene assigned.
- H+ [extracellular space] + N-(2-Carboxy-3-Chlorophenyl)-Anthranilic Acid [extracellular space] → H+ [cytosol] + N-(2-Carboxy-3-Chlorophenyl)-Anthranilic Acid [cytosol]. Glucuronate transport in via proton symport N-(2-Carboxy-3-Chlorophenyl)-Anthranilic Acid, no gene assigned.
- H+ [extracellular space] + N-(2-Methyl-3-Chloro-4-Metoxyphenyl)-Anthranilic Acid [extracellular space] → H+ [cytosol] + N-(2-Methyl-3-Chloro-4-Metoxyphenyl)-Anthranilic Acid [cytosol]. Glucuronate transport in via proton symport N-(2-Methyl-3-Chloro-4-Metoxyphenyl)-Anthranilic Acid, no gene assigned.
- Tolfenamic Acid [cytosol] → Tolfenamic Acid [extracellular space]. beta-glucuronidase reaction product export Tolfenamic Acid, no gene assigned.
- H+ [extracellular space] + Telmisartan Glucuronide [extracellular space] → H+ [cytosol] + Telmisartan Glucuronide [cytosol]. Glucuronate transport in via proton symport Telmisartan Glucuronide, no gene assigned.
- Telmisartan [cytosol] → Telmisartan [extracellular space]. beta-glucuronidase reaction product export Telmisartan, no gene assigned.
- thiomethyl-conjugate-acetaminophen [cytosol] → thiomethyl-conjugate-acetaminophen [extracellular space]. beta-glucuronidase reaction product export thiomethyl-conjugate-acetaminophen, no gene assigned.
- H+ [extracellular space] + Tolcapone N-Acetyl Amino Glucuronide [extracellular space] → H+ [cytosol] + Tolcapone N-Acetyl Amino Glucuronide [cytosol]. Glucuronate transport in via proton symport Tolcapone N-Acetyl Amino Glucuronide, no gene assigned.
- Tolcapone N-Acetyl Amino Metabolite [cytosol] → Tolcapone N-Acetyl Amino Metabolite [extracellular space]. beta-glucuronidase reaction product export Tolcapone N-Acetyl Amino Metabolite, no gene assigned.
- H+ [extracellular space] + Tolcapone Amine Glucuronide [extracellular space] → H+ [cytosol] + Tolcapone Amine Glucuronide [cytosol]. Glucuronate transport in via proton symport Tolcapone Amine Glucuronide, no gene assigned.
- Tolcapone Amine Derivative [cytosol] → Tolcapone Amine Derivative [extracellular space]. beta-glucuronidase reaction product export Tolcapone Amine Derivative, no gene assigned.
- H+ [extracellular space] + Tolcapone 3-Beta-D-Glucuronide [extracellular space] → H+ [cytosol] + Tolcapone 3-Beta-D-Glucuronide [cytosol]. Glucuronate transport in via proton symport Tolcapone 3-Beta-D-Glucuronide, no gene assigned.
- Tolcapone [cytosol] → Tolcapone [extracellular space]. beta-glucuronidase reaction product export Tolcapone?è, no gene assigned.
- Tempol Hydroxylamine [cytosol] → Tempol Hydroxylamine [extracellular space]. beta-glucuronidase reaction product export Tempol Hydroxylamine, no gene assigned.
- H+ [extracellular space] + Tempol 1-O-Glucuronide And 4-O-Glucoside [extracellular space] → H+ [cytosol] + Tempol 1-O-Glucuronide And 4-O-Glucoside [cytosol]. Glucuronate transport in via proton symport Tempol 1-O-Glucuronide And 4-O-Glucoside, no gene assigned.
- H+ [extracellular space] + Tempol 4-O-Glucuronide [extracellular space] → H+ [cytosol] + Tempol 4-O-Glucuronide [cytosol]. Glucuronate transport in via proton symport Tempol 4-O-Glucuronide, no gene assigned.
- Tempol 4-O-Glucoside [cytosol] → Tempol 4-O-Glucoside [extracellular space]. beta-glucuronidase reaction product export Tempol 4-O-Glucoside, no gene assigned.
- Phosphoenolpyruvate [cytosol] + Trehalose [extracellular space] → Pyruvate [cytosol] + alpha,alpha-Trehalose 6-phosphate [cytosol]. trehalose transport via PEP:Pyr PTS (EC 2.7.1.69), encoded by unknown genes and g.27481.CDS.28.
- H+ [extracellular space] + L-tryptophan [extracellular space] ⇌ H+ [cytosol] + L-tryptophan [cytosol]. L-tryptophan reversible transport via proton symport, encoded by 742742.3.607_18.peg.
- H+ [cytosol] + Tryptamine [cytosol] → H+ [extracellular space] + Tryptamine [extracellular space]. Tryptamine transport out via proton symport, no gene assigned.
- H+ [extracellular space] + thiomethyl-sulphoxide-acetaminophen-glucuronide [extracellular space] → H+ [cytosol] + thiomethyl-sulphoxide-acetaminophen-glucuronide [cytosol]. Glucuronate transport in via proton symport thiomethyl-sulphoxide-acetaminophen-glucuronide, no gene assigned.
- H+ [extracellular space] + uracil [extracellular space] → H+ [cytosol] + uracil [cytosol]. uracil transport in via proton symport, no gene assigned.
- ATP [cytosol] + H2O [cytosol] + L-valine [extracellular space] → ADP [cytosol] + H+ [cytosol] + phosphate [cytosol] + L-valine [cytosol]. L-valine transport via ABC system, encoded by 742742.3.2154_22.peg or 742742.3.2155_23.peg or 742742.3.2156_26.peg or 742742.3.2157_25.peg or 742742.3.2158_24.peg.
- H+ [extracellular space] + L-valine [extracellular space] ⇌ H+ [cytosol] + L-valine [cytosol]. L-valine reversible transport via proton symport, encoded by g.27481.CDS.1470.
- Sodium [extracellular space] + L-valine [extracellular space] → Sodium [cytosol] + L-valine [cytosol]. L-Valine Transport in via Sodium Symport, encoded by 742742.3.1202_27.peg.
- H+ [extracellular space] + Xanthine [extracellular space] → H+ [cytosol] + Xanthine [cytosol]. xanthine transport in via proton symport, encoded by 742742.3.2116.peg.
- L-arginine [extracellular space] + Ornithine [cytosol] ⇌ L-arginine [cytosol] + Ornithine [extracellular space]. Y+Lat2 Utilized Transport, encoded by 742742.3.580.peg or 742742.3.589.peg.
- Chloride [extracellular space] ⇌ Chloride [cytosol]. Major Facilitator(MFS) TCDB:2.A.1.14.6, no gene assigned.
- 7-Aminoclonazepam [extracellular space] ⇌ 7-Aminoclonazepam [cytosol]. 7-Aminoclonazepam transport, reversible, hypothetical reaction, no gene assigned.
- 7-Amino Nitrozepam [extracellular space] ⇌ 7-Amino Nitrozepam [cytosol]. 7-Amino Nitrozepam transport, reversible, hypothetical reaction, no gene assigned.
- Clonazepam [extracellular space] ⇌ Clonazepam [cytosol]. Clonazepam transport, reversible, hypothetical reaction, no gene assigned.
- 1,4-Dihydroxy-2-naphthoate [extracellular space] ⇌ 1,4-Dihydroxy-2-naphthoate [cytosol]. Transport of 1,4-Dihydroxy-2-naphthoate, hypothetical reaction, no gene assigned.
- Nitrosochloramphenicol [extracellular space] ⇌ Nitrosochloramphenicol [cytosol]. Nitrosochloramphenicol transport, reversible, hypothetical reaction, no gene assigned.
- Nitrazepam, Benzalin, Neozepam [extracellular space] ⇌ Nitrazepam, Benzalin, Neozepam [cytosol]. Nitrazepam transport, reversible, hypothetical reaction, no gene assigned.
- Chloramphenicol [cytosol] → Chloramphenicol [extracellular space]. beta-glucuronidase reaction product export Chloramphenicol, no gene assigned.
- Chloramphenicol [extracellular space] ⇌ Chloramphenicol [cytosol]. Chloramphenicol transport, reversible, hypothetical reaction, no gene assigned.
- ATP [cytosol] + Cu2+ [extracellular space] + H2O [cytosol] → ADP [cytosol] + Cu2+ [cytosol] + H+ [cytosol] + phosphate [cytosol]. Copper transport via ABC system (EC 3.6.3.4), encoded by g.27481.CDS.984 or g.27481.CDS.739.
- ATP [cytosol] + Cu2+ [cytosol] + H2O [cytosol] → ADP [cytosol] + Cu2+ [extracellular space] + H+ [cytosol] + phosphate [cytosol]. Copper export via ATPase (EC 3.6.3, 3.6.3.4), encoded by g.27481.CDS.739 or g.27481.CDS.984.
- ATP [cytosol] + Folate [cytosol] + H2O [cytosol] → ADP [cytosol] + Folate [extracellular space] + H+ [cytosol] + phosphate [cytosol]. Folate Transport by ABCa11, encoded by 742742.3.1417_27.peg or 742742.3.1418_26.peg or 742742.3.610_26.peg or 742742.3.978_27.peg or 742742.3.979_26.peg.
- Folate [extracellular space] + H+ [extracellular space] ⇌ Folate [cytosol] + H+ [cytosol]. Folate Transport via Proton Symport, no gene assigned.
- H+ [extracellular space] + Hesperetin 3-O-Glucuronide (Aglycone Of Hesperidin) [extracellular space] → H+ [cytosol] + Hesperetin 3-O-Glucuronide (Aglycone Of Hesperidin) [cytosol]. Glucuronate transport in via proton symport Hesperetin 3-O-Glucuronide (Aglycone Of Hesperidin), no gene assigned.
- Hesperetin 3-O-Glucuronide (Aglycone Of Hesperidin) [cytosol] → Hesperetin 3-O-Glucuronide (Aglycone Of Hesperidin) [extracellular space]. beta-glucuronidase reaction product export Hesperetin 3-O-Glucuronide (Aglycone Of Hesperidin), no gene assigned.
- H+ [extracellular space] + Hesperetin 7-O-Glucuronide (Aglycone Of Hesperidin) [extracellular space] → H+ [cytosol] + Hesperetin 7-O-Glucuronide (Aglycone Of Hesperidin) [cytosol]. Glucuronate transport in via proton symport Hesperetin 7-O-Glucuronide (Aglycone Of Hesperidin), no gene assigned.
- Hesperetin 7-O-Glucuronide (Aglycone Of Hesperidin) [cytosol] → Hesperetin 7-O-Glucuronide (Aglycone Of Hesperidin) [extracellular space]. beta-glucuronidase reaction product export Hesperetin 7-O-Glucuronide (Aglycone Of Hesperidin), no gene assigned.
- ATP [cytosol] + H2O [cytosol] + magnesium [extracellular space] → ADP [cytosol] + H+ [cytosol] + magnesium [cytosol] + phosphate [cytosol]. magnesium transport via ABC system (EC 3.6.3.2), no gene assigned.
- magnesium [cytosol] ⇌ magnesium [extracellular space]. magnesium transport in/out via permease (no H+), encoded by g.27481.CDS.2100.
- H+ [extracellular space] + N-(2-Methyl-3-Chloro-5-Hydroxyphenyl)-Anthranilic Acid [extracellular space] → H+ [cytosol] + N-(2-Methyl-3-Chloro-5-Hydroxyphenyl)-Anthranilic Acid [cytosol]. Glucuronate transport in via proton symport N-(2-Methyl-3-Chloro-5-Hydroxyphenyl)-Anthranilic Acid, no gene assigned.
- N-(2-Methyl-3-Chloro-5-Hydroxyphenyl)-Anthranilic Acid [cytosol] → N-(2-Methyl-3-Chloro-5-Hydroxyphenyl)-Anthranilic Acid [extracellular space]. beta-glucuronidase reaction product export N-(2-Methyl-3-Chloro-5-Hydroxyphenyl)-Anthranilic Acid, no gene assigned.